DNA replication in Candidatus Protochlamydia naegleriophila

Class: Genetic information processing. Proteins placed by automatic annotation (unreviewed entries).

Member: ribonucleoside-diphosphate reductase (EC 1.17.4.1). Genes: nrdA (PNK_2171, A0A0U5CRY6)
  a 2'-deoxyribonucleoside 5'-diphosphate + [thioredoxin]-disulfide + H2O = a ribonucleoside 5'-diphosphate + [thioredoxin]-dithiol [RHEA:23252]
Other members. Genes: nrdB (PNK_2170, A0A0U5K6I8)
